EMBL GEMs Planococcus maritimus Y42: Murein Biosynthesis
Organism: Planococcus maritimus Y42
10 reactions and 6 genes.
The model file names no subsystems; reactions are grouped by the subsystem or pathway that their identifiers have in BiGG, VMH, KEGG or MetaCyc, so a group may be only a fragment of its pathway.

1. Murein D,D-carboxypeptidase (murein5p3p) (periplasm) (MDDCP5pp), EC 3.4.16.4
   H2O + Two linked disacharide pentapeptide and tripeptide murein units (uncrosslinked, middle of chain) -> D-Alanine + Two linked disacharide tetrapeptide and tripeptide murein units (uncrosslinked, middle of chain)  (periplasm)
   Genes: WP_077587560.1 or WP_077589936.1 or WP_077591348.1

2. Murein polymerizing transglycosylase (MPTG)
   2 Undecaprenyl-diphospho-N-acetylmuramoyl-(N-acetylglucosamine)-L-ala-D-glu-meso-2,6-diaminopimeloyl-D-ala-D-ala [cytosol] -> 2 H+ [cytosol] + 2 Undecaprenyl diphosphate [cytosol] + Two linked disacharide pentapeptide murein units (uncrosslinked, middle of chain) [periplasm]
   Genes: WP_077589495.1 or WP_077589696.1

3. Murein crosslinking transpeptidase 1A:(A2pm->D-ala) (periplasm) (MCTP1App)
   Two linked disacharide pentapeptide murein units (uncrosslinked, middle of chain) -> D-Alanine + Two disacharide linked murein units, pentapeptide crosslinked tetrapeptide (A2pm->D-ala) (middle of chain)  (periplasm)
   Genes: WP_077587741.1 or WP_077589495.1

4. Murein D,D-carboxypeptidase (murein5px4p) (periplasm) (MDDCP1pp), EC 3.4.16.4
   H2O + Two disacharide linked murein units, pentapeptide crosslinked tetrapeptide (A2pm->D-ala) (middle of chain) -> D-Alanine + Two disacharide linked murein units, tetrapeptide corsslinked tetrapeptide (A2pm->D-ala) (middle of chain)  (periplasm)
   Genes: WP_077587560.1 or WP_077589936.1 or WP_077591348.1

5. Murein crosslinking transpeptidase 1B:(A2pm->A2pm) (periplasm) (MCTP1Bpp)
   Two linked disacharide pentapeptide murein units (uncrosslinked, middle of chain) -> D-Alanyl-D-alanine + Two disacharide linked murein units, pentapeptide corsslinked tripeptide (A2pm->A2pm) (middle of chain)  (periplasm)
   Genes: WP_077587741.1 or WP_077589495.1

6. Murein D,D-carboxypeptidase (murein5p5p) (periplasm) (MDDCP3pp), EC 3.4.16.4
   H2O + Two linked disacharide pentapeptide murein units (uncrosslinked, middle of chain) -> D-Alanine + Two linked disacharide pentapeptide and tetrapeptide murein units (uncrosslinked, middle of chain)  (periplasm)
   Genes: WP_077587560.1 or WP_077589936.1 or WP_077591348.1

7. Murein D,D-carboxypeptidase (murein5p4p) (periplasm) (MDDCP4pp), EC 3.4.16.4
   H2O + Two linked disacharide pentapeptide and tetrapeptide murein units (uncrosslinked, middle of chain) -> D-Alanine + Two linked disacharide tetrapeptide murein units (uncrosslinked, middle of chain)  (periplasm)
   Genes: WP_077587560.1 or WP_077589936.1 or WP_077591348.1

8. Murein polymerizing transglycosylase 2 (three linked units) (MPTG2)
   Undecaprenyl-diphospho-N-acetylmuramoyl-(N-acetylglucosamine)-L-ala-D-glu-meso-2,6-diaminopimeloyl-D-ala-D-ala [cytosol] + Two linked disacharide pentapeptide murein units (uncrosslinked, middle of chain) [periplasm] -> H+ [cytosol] + Undecaprenyl diphosphate [cytosol] + Three linked disacharide pentapeptide murein units (uncrosslinked, middle of chain) [periplasm]
   Genes: WP_077589495.1

9. Murein crosslinking transpeptidase 1A:(A2pm->D-ala) (periplasm) (MCTP2App)
   Three linked disacharide pentapeptide murein units (uncrosslinked, middle of chain) -> 2 D-Alanine + Three disacharide linked murein units (pentapeptide crosslinked tetrapeptide (A2pm->D-ala) tetrapeptide corsslinked tetrapeptide (A2pm->D-ala)) (middle of chain)  (periplasm)
   Genes: WP_077587741.1 or WP_077589495.1

10. Murein D,D-carboxypeptidase (murein5px4px4p) (periplasm) (MDDCP2pp), EC 3.4.16.4
   H2O + Three disacharide linked murein units (pentapeptide crosslinked tetrapeptide (A2pm->D-ala) tetrapeptide corsslinked tetrapeptide (A2pm->D-ala)) (middle of chain) -> D-Alanine + Three disacharide linked murein units (tetrapeptide crosslinked tetrapeptide (A2pm->D-ala) & tetrapeptide corsslinked tetrapeptide (A2pm->D-ala)) (middle of chain)  (periplasm)
   Genes: WP_077587560.1 or WP_077589936.1 or WP_077591348.1